Organism: Mycolicibacterium parafortuitum. Proteins placed by automatic annotation (unreviewed entries).

Sub-pathway: sulfite from sulfate
Step 1 of 3: sulfate adenylyltransferase (EC 2.7.7.4). Genes: cysD (MPP7335_05154, A0A375YQE4)
  sulfate + ATP + H(+) = adenosine 5'-phosphosulfate + diphosphate [RHEA:18133]
Step 1 of 3: sulfate adenylyltransferase (EC 2.7.7.4); adenylyl-sulfate kinase (EC 2.7.1.25). Genes: cysC (MPP7335_01407, A0A375YF03), cysC (MPP7335_05153, A0A375YQX8)
  sulfate + ATP + H(+) = adenosine 5'-phosphosulfate + diphosphate [RHEA:18133]
  adenosine 5'-phosphosulfate + ATP = 3'-phosphoadenylyl sulfate + ADP + H(+) [RHEA:24152]

Pathway: hydrogen sulfide biosynthesis (sulfur metabolism) in Mycolicibacterium parafortuitum.
